Organism: Trichophyton rubrum CBS 118892. Proteins placed by automatic annotation (unreviewed entries).

Member. Genes: TERG_03793 (F2SM19)
  ATP + H2O = ADP + phosphate + H(+) [RHEA:13065]
Other members. Genes: MEF1 (TERG_06917, F2SWJ7)

Pathway: polypeptide chain elongation (protein biosynthesis) in Trichophyton rubrum CBS 118892.
